Transport, Inner Membrane in Micromonospora cremea DSM 45599
Subsystem of EMBL GEMs Micromonospora cremea DSM 45599, a genome-scale metabolic model of Micromonospora cremea DSM 45599. It holds 114 reactions and 86 genes.
The model file names no subsystems; reactions are grouped by the subsystem or pathway that their identifiers have in BiGG, VMH, KEGG or MetaCyc, so a group may be only a fragment of its pathway.

1. 1,2 diacylglycerol transport via flipping (periplasm to cytoplasm, n-C14:1) (12DGR141tipp)
   1,2-Diacyl-sn-glycerol (ditetradec-7-enoyl, n-C14:1) [periplasm] → 1,2-Diacyl-sn-glycerol (ditetradec-7-enoyl, n-C14:1) [cytosol]

2. 1,2 diacylglycerol transport via flipping (periplasm to cytoplasm, n-C16:1) (12DGR161tipp)
   1,2-Diacyl-sn-glycerol (dihexadec-9-enoyl, n-C16:1) [periplasm] → 1,2-Diacyl-sn-glycerol (dihexadec-9-enoyl, n-C16:1) [cytosol]

3. 2-Acyl-sn-glycero-3-phosphatidate (n-C14:1) transporter via facilitated diffusion (periplasm) (2AGPA141tipp)
   2-tetradec-7-enoyl-sn-glycerol 3-phosphate [periplasm] → 2-tetradec-7-enoyl-sn-glycerol 3-phosphate [cytosol]

4. 2-Acyl-sn-glycero-3-phosphoethanolamine (n-C12:0) transporter via facilitated diffusion (periplasm) (2AGPE120tipp)
   2-Acyl-sn-glycero-3-phosphoethanolamine (n-C12:0) [periplasm] → 2-Acyl-sn-glycero-3-phosphoethanolamine (n-C12:0) [cytosol]

5. 2-Acyl-sn-glycero-3-phosphoethanolamine (n-C14:1) transporter via facilitated diffusion (periplasm) (2AGPE141tipp)
   2-Acyl-sn-glycero-3-phosphoethanolamine (n-C14:1) [periplasm] → 2-Acyl-sn-glycero-3-phosphoethanolamine (n-C14:1) [cytosol]

6. 2-Acyl-sn-glycero-3-phosphoethanolamine (n-C16:0) transporter via facilitated diffusion (periplasm) (2AGPE160tipp)
   2-Acyl-sn-glycero-3-phosphoethanolamine (n-C16:0) [periplasm] → 2-Acyl-sn-glycero-3-phosphoethanolamine (n-C16:0) [cytosol]

7. 2-Acyl-sn-glycero-3-phosphoethanolamine (n-C16:1) transporter via facilitated diffusion (periplasm) (2AGPE161tipp)
   2-Acyl-sn-glycero-3-phosphoethanolamine (n-C16:1) [periplasm] → 2-Acyl-sn-glycero-3-phosphoethanolamine (n-C16:1) [cytosol]

8. 2-Acyl-sn-glycero-3-phosphoethanolamine (n-C18:0) transporter via facilitated diffusion (periplasm) (2AGPE180tipp)
   2-Acyl-sn-glycero-3-phosphoethanolamine (n-C18:0) [periplasm] → 2-Acyl-sn-glycero-3-phosphoethanolamine (n-C18:0) [cytosol]

9. 2-Acyl-sn-glycero-3-phosphoethanolamine (n-C18:1) transporter via facilitated diffusion (periplasm) (2AGPE181tipp)
   2-Acyl-sn-glycero-3-phosphoethanolamine (n-C18:1) [periplasm] → 2-Acyl-sn-glycero-3-phosphoethanolamine (n-C18:1) [cytosol]

10. 2-Acyl-sn-glycero-3-phosphoglycerol (n-C12:0) transporter via facilitated diffusion (periplasm) (2AGPG120tipp)
   2-Acyl-sn-glycero-3-phosphoglycerol (n-C12:0) [periplasm] → 2-Acyl-sn-glycero-3-phosphoglycerol (n-C12:0) [cytosol]

11. 2-Acyl-sn-glycero-3-phosphoglycerol (n-C14:0) transporter via facilitated diffusion (periplasm) (2AGPG140tipp)
   2-Acyl-sn-glycero-3-phosphoglycerol (n-C14:0) [periplasm] → 2-Acyl-sn-glycero-3-phosphoglycerol (n-C14:0) [cytosol]

12. 2-Acyl-sn-glycero-3-phosphoglycerol (n-C14:1) transporter via facilitated diffusion (periplasm) (2AGPG141tipp)
   2-Acyl-sn-glycero-3-phosphoglycerol (n-C14:1) [periplasm] → 2-Acyl-sn-glycero-3-phosphoglycerol (n-C14:1) [cytosol]

13. 2-Acyl-sn-glycero-3-phosphoglycerol (n-C16:0) transporter via facilitated diffusion (periplasm) (2AGPG160tipp)
   2-Acyl-sn-glycero-3-phosphoglycerol (n-C16:0) [periplasm] → 2-Acyl-sn-glycero-3-phosphoglycerol (n-C16:0) [cytosol]

14. 2-Acyl-sn-glycero-3-phosphoglycerol (n-C16:1) transporter via facilitated diffusion (periplasm) (2AGPG161tipp)
   2-Acyl-sn-glycero-3-phosphoglycerol (n-C16:1) [periplasm] → 2-Acyl-sn-glycero-3-phosphoglycerol (n-C16:1) [cytosol]

15. 2-Acyl-sn-glycero-3-phosphoglycerol (n-C18:0) transporter via facilitated diffusion (periplasm) (2AGPG180tipp)
   2-Acyl-sn-glycero-3-phosphoglycerol (n-C18:0) [periplasm] → 2-Acyl-sn-glycero-3-phosphoglycerol (n-C18:0) [cytosol]

16. 2-Acyl-sn-glycero-3-phosphoglycerol (n-C18:1) transporter via facilitated diffusion (periplasm) (2AGPG181tipp)
   2-Acyl-sn-glycero-3-phosphoglycerol (n-C18:1) [periplasm] → 2-Acyl-sn-glycero-3-phosphoglycerol (n-C18:1) [cytosol]

17. 2DHGLCNkt tpp (2DHGLCNkt_tpp)
   H+ [periplasm] + 2-Dehydro-D-gluconate [periplasm] → H+ [cytosol] + 2-Dehydro-D-gluconate [cytosol]

18. 4-hydroxybenzoaldehyde transport in via proton symport  (periplasm) (4HBALDt2pp)
   H+ [periplasm] + 4-Hydroxybenzaldehyde [periplasm] → H+ [cytosol] + 4-Hydroxybenzaldehyde [cytosol]

19. 4 hydroxyphenylacetate transport in via proton symport periplasm (4HOXPACt2pp)
   H+ [periplasm] + 4-Hydroxyphenylacetate [periplasm] → H+ [cytosol] + 4-Hydroxyphenylacetate [cytosol]
   Genes: WP_074308795.1

20. 4-hydroxy-L-threonine transport (4HTHRtrpp)
   H+ [periplasm] + 4-Hydroxy-L-threonine [periplasm] ⇌ 4-Hydroxy-L-threonine [cytosol] + H+ [cytosol]

21. Acetate reversible transport via proton symport (periplasm) (ACt2rpp)
   Acetate [periplasm] + H+ [periplasm] ⇌ Acetate [cytosol] + H+ [cytosol]
   Genes: WP_074315420.1

22. Na+/Acetate symport (periplasm) (ACt4pp)
   Acetate [periplasm] + Sodium [periplasm] ⇌ Acetate [cytosol] + Sodium [cytosol]
   Genes: WP_074315420.1

23. D-alanyl-D-alanine (DalaDala) transport via ABC system (periplasm) (ALAALAabcpp)
   ATP [cytosol] + H2O [cytosol] + D-Alanyl-D-alanine [periplasm] → ADP [cytosol] + D-Alanyl-D-alanine [cytosol] + H+ [cytosol] + Phosphate [cytosol]
   Genes: (WP_074310998.1 and WP_074314402.1 and WP_074314430.1 and WP_074315219.1 and WP_074315220.1) or (WP_074310998.1 and WP_074314430.1 and WP_074314432.1 and WP_074315219.1 and WP_074315220.1)

24. L-ascorbate transport via PEP:Pyr PTS (periplasm) (ASCBptspp)
   Phosphoenolpyruvate [cytosol] + L-Ascorbate [periplasm] → L-ascorbate-6-phosphate [cytosol] + Pyruvate [cytosol]

25. Pyruvate reversible transport via proton symport (periplasm) (PYRt2rpp)
   H+ [periplasm] + Pyruvate [periplasm] ⇌ H+ [cytosol] + Pyruvate [cytosol]
   Genes: WP_074315420.1

26. L-aspartate transport in via proton symport (periplasm) (ASPt2pp)
   L-Aspartate [periplasm] + H+ [periplasm] → L-Aspartate [cytosol] + H+ [cytosol]
   Genes: WP_074317848.1

27. Butanesulfonate transport via ABC system (periplasm) (BUTSO3abcpp)
   ATP [cytosol] + H2O [cytosol] + Butanesulfonate [periplasm] → ADP [cytosol] + Butanesulfonate [cytosol] + H+ [cytosol] + Phosphate [cytosol]
   Genes: (WP_074308538.1 and WP_074314536.1 and WP_074318297.1) or (WP_074314280.1 and WP_074314284.1 and WP_074314541.1)

28. Butyrate transport via proton symport, reversible (periplasm) (BUTt2rpp)
   Butyrate (n-C4:0) [periplasm] + H+ [periplasm] ⇌ Butyrate (n-C4:0) [cytosol] + H+ [cytosol]
   Genes: WP_074315420.1

29. Butyrate transport via sodium symport (periplasm) (BUTt4pp)
   Butyrate (n-C4:0) [periplasm] + Sodium [periplasm] → Butyrate (n-C4:0) [cytosol] + Sodium [cytosol]
   Genes: WP_074315420.1

30. L-Cysteinylglycine (Cys-Gly) transport via ABC system (periplasm) (CGLYabcpp)
   ATP [cytosol] + H2O [cytosol] + Cys-Gly [periplasm] → ADP [cytosol] + Cys-Gly [cytosol] + H+ [cytosol] + Phosphate [cytosol]
   Genes: (WP_074310998.1 and WP_074314402.1 and WP_074314430.1 and WP_074315219.1 and WP_074315220.1) or (WP_074310998.1 and WP_074314430.1 and WP_074314432.1 and WP_074315219.1 and WP_074315220.1)

31. Choline transport via ABC system (periplasm) (CHLabcpp)
   ATP [cytosol] + H2O [cytosol] + Choline [periplasm] → ADP [cytosol] + Choline [cytosol] + H+ [cytosol] + Phosphate [cytosol]
   Genes: WP_074315105.1 and WP_074318700.1 and WP_074318701.1

32. Copper transport via ABC system (periplasm) (CUabcpp), EC 3.6.3.4
   ATP [cytosol] + H2O [cytosol] + Cu2+ [periplasm] → ADP [cytosol] + Cu2+ [cytosol] + H+ [cytosol] + Phosphate [cytosol]
   Genes: WP_074313570.1 and WP_074313572.1 and WP_074313574.1

33. L-cysteine uptake via ABC system (periplasm) (CYSabcpp), EC 3.6.3.21
   ATP [cytosol] + H2O [cytosol] + L-Cysteine [periplasm] → ADP [cytosol] + L-Cysteine [cytosol] + H+ [cytosol] + Phosphate [cytosol]
   Genes: WP_074308430.1 and WP_074318349.1 and WP_084757411.1

34. Cytidine transport in via proton symport (periplasm) (CYTDt2pp)
   Cytidine [periplasm] + H+ [periplasm] ⇌ Cytidine [cytosol] + H+ [cytosol]

35. D-alanine transport in via proton symport (periplasm) (DALAt2pp)
   D-Alanine [periplasm] + H+ [periplasm] → D-Alanine [cytosol] + H+ [cytosol]

36. D-arabinose transport via proton antiport (periplasm) (DARBt3ipp)
   H+ [periplasm] + D Arabinose [cytosol] → H+ [cytosol] + D Arabinose [periplasm]
   Genes: WP_074311640.1 or WP_084757269.1

37. D-lactate transport via proton symport (periplasm) (D_LACt2pp)
   H+ [periplasm] + D-Lactate [periplasm] ⇌ H+ [cytosol] + D-Lactate [cytosol]
   Genes: WP_074311444.1

38. 1-deoxy-d-xyluose transport (DXYLUDtpp)
   H+ [periplasm] + 1-deoxy-D-xylulose [periplasm] → 1-deoxy-D-xylulose [cytosol] + H+ [cytosol]

39. Ethanesulfonate transport via ABC system (periplasm) (ETHSO3abcpp)
   ATP [cytosol] + H2O [cytosol] + Ethanesulfonate [periplasm] → ADP [cytosol] + Ethanesulfonate [cytosol] + H+ [cytosol] + Phosphate [cytosol]
   Genes: (WP_074308538.1 and WP_074314536.1 and WP_074318297.1) or (WP_074314280.1 and WP_074314284.1 and WP_074314541.1)

40. Iron (III) transport via ABC system (GTP) (periplasm) (FE3Gabcpp)
   GTP [cytosol] + H2O [cytosol] + Fe3+ [periplasm] → Fe3+ [cytosol] + GDP [cytosol] + H+ [cytosol] + Phosphate [cytosol]
   Genes: WP_074318041.1

41. Enterochelin transport2 via ABC system periplasm (FEENTER2tpp)
   ATP [cytosol] + Enterochelin [cytosol] + H2O [cytosol] → ADP [cytosol] + H+ [cytosol] + Phosphate [cytosol] + Enterochelin [periplasm]
   Genes: WP_074314368.1

42. Enterochelin transport (secretion) (FEENTERtpp)
   Enterochelin [cytosol] + H+ [periplasm] → H+ [cytosol] + Enterochelin [periplasm]
   Genes: WP_074310676.1 or WP_074316262.1

43. D-galactose transport via ABC system (periplasm) (GALabcpp), EC 3.6.3.17
   ATP [cytosol] + H2O [cytosol] + D-Galactose [periplasm] → ADP [cytosol] + D-Galactose [cytosol] + H+ [cytosol] + Phosphate [cytosol]
   Genes: (WP_074316676.1 and WP_074318285.1 and WP_074318286.1) or (WP_074318285.1 and WP_074318286.1 and WP_074318287.1 and WP_074318288.1)

44. D-galactose transport in via proton symport (periplasm) (GALt2pp)
   D-Galactose [periplasm] + H+ [periplasm] → D-Galactose [cytosol] + H+ [cytosol]
   Genes: WP_074318470.1

45. D-gluconate transport via proton symport, reversible (periplasm) (GLCNt2rpp)
   D-Gluconate [periplasm] + H+ [periplasm] ⇌ D-Gluconate [cytosol] + H+ [cytosol]

46. D-glucose transport in via proton symport (periplasm) (GLCt2pp)
   D-Glucose [periplasm] + H+ [periplasm] → D-Glucose [cytosol] + H+ [cytosol]
   Genes: WP_074318470.1

47. L-glutamine transport via ABC system (periplasm) (GLNabcpp), EC 3.6.3.21
   ATP [cytosol] + H2O [cytosol] + L-Glutamine [periplasm] → ADP [cytosol] + L-Glutamine [cytosol] + H+ [cytosol] + Phosphate [cytosol]
   Genes: WP_074308430.1 and WP_074312587.1

48. L-glutamate transport via proton symport, reversible (periplasm) (GLUt2rpp)
   L-Glutamate [periplasm] + H+ [periplasm] ⇌ L-Glutamate [cytosol] + H+ [cytosol]
   Genes: WP_074317848.1

49. Glycolate transport via proton symport, reversible (periplasm) (GLYCLTt2rpp)
   Glycolate [periplasm] + H+ [periplasm] ⇌ Glycolate [cytosol] + H+ [cytosol]
   Genes: WP_074311444.1

50. H2O transport via diffusion (periplasm) (H2Otpp)
   H2O [periplasm] ⇌ H2O [cytosol]
   Genes: WP_074317329.1 (can also be spontaneous)

51. Hexanoate transport via proton symport, reversible (periplasm) (HEXt2rpp)
   H+ [periplasm] + Hexanoate (n-C6:0) [periplasm] ⇌ H+ [cytosol] + Hexanoate (n-C6:0) [cytosol]

52. L-histidine transport via ABC system (periplasm) (HISabcpp), EC 3.6.3.21
   ATP [cytosol] + H2O [cytosol] + L-Histidine [periplasm] → ADP [cytosol] + H+ [cytosol] + L-Histidine [cytosol] + Phosphate [cytosol]
   Genes: WP_074308430.1 and WP_074312587.1

53. L-isoleucine transport via ABC system (periplasm) (ILEabcpp)
   ATP [cytosol] + H2O [cytosol] + L-Isoleucine [periplasm] → ADP [cytosol] + H+ [cytosol] + L-Isoleucine [cytosol] + Phosphate [cytosol]
   Genes: (WP_074310891.1 and WP_074314716.1 and WP_074318526.1 and WP_074318527.1 and WP_074318529.1) or (WP_074310893.1 and WP_074312872.1 and WP_074312875.1 and WP_074314535.1 and WP_074318530.1) or (WP_074310895.1 and WP_074312877.1 and WP_074312879.1 and WP_074314716.1 and WP_074318526.1) or (WP_074312877.1 and WP_074312881.1 and WP_074314710.1 and WP_074318526.1 and WP_074318527.1) or (WP_074312877.1 and WP_074312881.1 and WP_074318526.1 and WP_074318527.1 and WP_074318529.1)

54. Na+/myo-inositol symporter (periplasm) (INOSTt4pp)
   Myo-Inositol [periplasm] + Sodium [periplasm] → Myo-Inositol [cytosol] + Sodium [cytosol]
   Genes: WP_074313976.1

55. Inosine transport in via proton symport (periplasm) (INSt2pp)
   H+ [periplasm] + Inosine [periplasm] ⇌ H+ [cytosol] + Inosine [cytosol]

56. Isethionate transport via ABC system (periplasm) (ISETACabcpp)
   ATP [cytosol] + H2O [cytosol] + Isethionic acid [periplasm] → ADP [cytosol] + H+ [cytosol] + Isethionic acid [cytosol] + Phosphate [cytosol]
   Genes: (WP_074308538.1 and WP_074314536.1 and WP_074318297.1) or (WP_074314280.1 and WP_074314284.1 and WP_074314541.1)

57. Lactose transport via proton aniport (periplasm) (LCTSt3ipp)
   Lactose [cytosol] + H+ [periplasm] → H+ [cytosol] + Lactose [periplasm]
   Genes: WP_084757269.1

58. L-leucine transport via ABC system (periplasm) (LEUabcpp)
   ATP [cytosol] + H2O [cytosol] + L-Leucine [periplasm] → ADP [cytosol] + H+ [cytosol] + L-Leucine [cytosol] + Phosphate [cytosol]
   Genes: (WP_074310891.1 and WP_074318526.1 and WP_074318527.1 and WP_074318529.1) or (WP_074310891.1 and WP_074314716.1 and WP_074318526.1 and WP_074318527.1 and WP_074318529.1) or (WP_074310893.1 and WP_074312872.1 and WP_074312875.1 and WP_074314535.1 and WP_074318530.1) or (WP_074310895.1 and WP_074312877.1 and WP_074312879.1 and WP_074314716.1 and WP_074318526.1) or (WP_074312877.1 and WP_074312881.1 and WP_074314710.1 and WP_074318526.1 and WP_074318527.1) or (WP_074312877.1 and WP_074312881.1 and WP_074318526.1 and WP_074318527.1 and WP_074318529.1)

59. L-lactate reversible transport via proton symport (periplasm) (L_LACt2rpp)
   H+ [periplasm] + L-Lactate [periplasm] ⇌ H+ [cytosol] + L-Lactate [cytosol]
   Genes: WP_074311444.1

60. Maltohexaose transport via ABC system (periplasm) (MALTHXabcpp)
   ATP [cytosol] + H2O [cytosol] + Maltohexaose [periplasm] → ADP [cytosol] + H+ [cytosol] + Maltohexaose [cytosol] + Phosphate [cytosol]
   Genes: (WP_074310597.1 and WP_074312638.1 and WP_074316665.1 and WP_084757848.1) or (WP_074310597.1 and WP_074316665.1 and WP_074318128.1 and WP_084757848.1)

61. Oxaloacetate transport via proton symport 2 H  periplasm (OAAt2_2pp)
   2 H+ [periplasm] + Oxaloacetate [periplasm] → 2 H+ [cytosol] + Oxaloacetate [cytosol]
   Genes: WP_074309764.1

62. Phosphatidate transport via ABC system (n-C14:1, periplasm) (PA141abcpp)
   ATP [cytosol] + H2O [cytosol] + 1,2-ditetradec-7-enoyl-sn-glycerol 3-phosphate [cytosol] → ADP [cytosol] + H+ [cytosol] + Phosphate [cytosol] + 1,2-ditetradec-7-enoyl-sn-glycerol 3-phosphate [periplasm]
   Genes: WP_074318783.1 or WP_074319151.1

63. Phosphatidate transport via ABC system (n-C16:1, periplasm) (PA161abcpp)
   ATP [cytosol] + H2O [cytosol] + 1,2-dihexadec-9-enoyl-sn-glycerol 3-phosphate [cytosol] → ADP [cytosol] + H+ [cytosol] + Phosphate [cytosol] + 1,2-dihexadec-9-enoyl-sn-glycerol 3-phosphate [periplasm]
   Genes: WP_074318783.1 or WP_074319151.1

64. Phenylacetic acid transport via sodium symport MSF (PACt3)
   Sodium [periplasm] + Phenylacetic acid [periplasm] ⇌ Sodium [cytosol] + Phenylacetic acid [cytosol]

65. Phosphatidylethanolamine transport via ABC system (n-C12:0, periplasm) (PE120abcpp)
   ATP [cytosol] + H2O [cytosol] + Phosphatidylethanolamine (didodecanoyl, n-C12:0) [cytosol] → ADP [cytosol] + H+ [cytosol] + Phosphate [cytosol] + Phosphatidylethanolamine (didodecanoyl, n-C12:0) [periplasm]
   Genes: WP_074314366.1 or WP_074318783.1 or WP_074319151.1

66. Phosphatidylethanolamine transport via ABC system (n-C14:0, periplasm) (PE140abcpp)
   ATP [cytosol] + H2O [cytosol] + Phosphatidylethanolamine (ditetradecanoyl, n-C14:0) [cytosol] → ADP [cytosol] + H+ [cytosol] + Phosphate [cytosol] + Phosphatidylethanolamine (ditetradecanoyl, n-C14:0) [periplasm]
   Genes: WP_074318783.1 or WP_074319151.1

67. Phosphatidylethanolamine transport via ABC system (n-C14:1, periplasm) (PE141abcpp)
   ATP [cytosol] + H2O [cytosol] + Phosphatidylethanolamine (ditetradec-7-enoyl, n-C14:1) [cytosol] → ADP [cytosol] + H+ [cytosol] + Phosphate [cytosol] + Phosphatidylethanolamine (ditetradec-7-enoyl, n-C14:1) [periplasm]
   Genes: WP_074318783.1 or WP_074319151.1

68. Phosphatidylethanolamine transport via ABC system (n-C16:0, periplasm) (PE160abcpp)
   ATP [cytosol] + H2O [cytosol] + Phosphatidylethanolamine (dihexadecanoyl, n-C16:0) [cytosol] → ADP [cytosol] + H+ [cytosol] + Phosphate [cytosol] + Phosphatidylethanolamine (dihexadecanoyl, n-C16:0) [periplasm]
   Genes: WP_074314366.1 or WP_074318783.1 or WP_074319151.1

69. Phosphatidylethanolamine transport via ABC system (n-C16:1, periplasm) (PE161abcpp)
   ATP [cytosol] + H2O [cytosol] + Phosphatidylethanolamine (dihexadec-9enoyl, n-C16:1) [cytosol] → ADP [cytosol] + H+ [cytosol] + Phosphate [cytosol] + Phosphatidylethanolamine (dihexadec-9enoyl, n-C16:1) [periplasm]
   Genes: WP_074314366.1 or WP_074318783.1 or WP_074319151.1

70. Phosphatidylethanolamine transport via ABC system (n-C18:0, periplasm) (PE180abcpp)
   ATP [cytosol] + H2O [cytosol] + Phosphatidylethanolamine (dioctadecanoyl, n-C18:0) [cytosol] → ADP [cytosol] + H+ [cytosol] + Phosphate [cytosol] + Phosphatidylethanolamine (dioctadecanoyl, n-C18:0) [periplasm]
   Genes: WP_074314366.1 or WP_074318783.1 or WP_074319151.1

71. Phosphatidylethanolamine transport via ABC system (n-C18:1, periplasm) (PE181abcpp)
   ATP [cytosol] + H2O [cytosol] + Phosphatidylethanolamine (dioctadec-11-enoyl, n-C18:1) [cytosol] → ADP [cytosol] + H+ [cytosol] + Phosphate [cytosol] + Phosphatidylethanolamine (dioctadec-11-enoyl, n-C18:1) [periplasm]
   Genes: WP_074314366.1 or WP_074318783.1 or WP_074319151.1

72. Phosphatidylglycerol transport via ABC system (n-C12:0, periplasm) (PG120abcpp)
   ATP [cytosol] + H2O [cytosol] + Phosphatidylglycerol (didodecanoyl, n-C12:0) [cytosol] → ADP [cytosol] + H+ [cytosol] + Phosphate [cytosol] + Phosphatidylglycerol (didodecanoyl, n-C12:0) [periplasm]
   Genes: WP_074318783.1 or WP_074319151.1

73. Phosphatidylglycerol transport via ABC system (n-C14:0, periplasm) (PG140abcpp)
   ATP [cytosol] + H2O [cytosol] + Phosphatidylglycerol (ditetradecanoyl, n-C14:0) [cytosol] → ADP [cytosol] + H+ [cytosol] + Phosphate [cytosol] + Phosphatidylglycerol (ditetradecanoyl, n-C14:0) [periplasm]
   Genes: WP_074318783.1 or WP_074319151.1

74. Phosphatidylglycerol transport via ABC system (n-C14:1, periplasm) (PG141abcpp)
   ATP [cytosol] + H2O [cytosol] + Phosphatidylglycerol (ditetradec-7-enoyl, n-C14:1) [cytosol] → ADP [cytosol] + H+ [cytosol] + Phosphate [cytosol] + Phosphatidylglycerol (ditetradec-7-enoyl, n-C14:1) [periplasm]
   Genes: WP_074318783.1 or WP_074319151.1

75. Phosphatidylglycerol transport via ABC system (n-C16:0, periplasm) (PG160abcpp)
   ATP [cytosol] + H2O [cytosol] + Phosphatidylglycerol (dihexadecanoyl, n-C16:0) [cytosol] → ADP [cytosol] + H+ [cytosol] + Phosphate [cytosol] + Phosphatidylglycerol (dihexadecanoyl, n-C16:0) [periplasm]
   Genes: WP_074318783.1 or WP_074319151.1

76. Phosphatidylglycerol transport via ABC system (n-C16:1, periplasm) (PG161abcpp)
   ATP [cytosol] + H2O [cytosol] + Phosphatidylglycerol (dihexadec-9-enoyl, n-C16:1) [cytosol] → ADP [cytosol] + H+ [cytosol] + Phosphate [cytosol] + Phosphatidylglycerol (dihexadec-9-enoyl, n-C16:1) [periplasm]
   Genes: WP_074318783.1 or WP_074319151.1

77. Phosphatidylglycerol transport via ABC system (n-C18:0, periplasm) (PG180abcpp)
   ATP [cytosol] + H2O [cytosol] + Phosphatidylglycerol (dioctadecanoyl, n-C18:0) [cytosol] → ADP [cytosol] + H+ [cytosol] + Phosphate [cytosol] + Phosphatidylglycerol (dioctadecanoyl, n-C18:0) [periplasm]
   Genes: WP_074318783.1 or WP_074319151.1

78. Phosphatidylglycerol transport via ABC system (n-C18:1, periplasm) (PG181abcpp)
   ATP [cytosol] + H2O [cytosol] + Phosphatidylglycerol (dioctadec-11-enoyl, n-C18:1) [cytosol] → ADP [cytosol] + H+ [cytosol] + Phosphate [cytosol] + Phosphatidylglycerol (dioctadec-11-enoyl, n-C18:1) [periplasm]
   Genes: WP_074318783.1 or WP_074319151.1

79. Phosphatidylglycerophosphate transport via ABC system (n-C16:0, periplasm) (PGP160abcpp)
   ATP [cytosol] + H2O [cytosol] + Phosphatidylglycerophosphate (dihexadecanoyl, n-C16:0) [cytosol] → ADP [cytosol] + H+ [cytosol] + Phosphate [cytosol] + Phosphatidylglycerophosphate (dihexadecanoyl, n-C16:0) [periplasm]
   Genes: WP_074314366.1 or WP_074318783.1 or WP_074319151.1

80. Protoheme transport via ABC system (periplasm) (PHEMEabcpp), EC 3.6.3.41
   ATP [cytosol] + H2O [cytosol] + Protoheme [cytosol] → ADP [cytosol] + H+ [cytosol] + Phosphate [cytosol] + Protoheme [periplasm]

81. Inorganic diphosphatase (one proton translocation) (periplasm) (PPA_1pp), EC 3.6.1.1
   H2O [cytosol] + Diphosphate [cytosol] → 2 Phosphate [cytosol] + H+ [periplasm]
   Genes: WP_074316130.1

82. H+/Propionate symporter (periplasm) (PPAt2pp)
   H+ [periplasm] + Propionate (n-C3:0) [periplasm] → H+ [cytosol] + Propionate (n-C3:0) [cytosol]
   Genes: WP_074315420.1

83. Na+/Propionate symporter (periplasm) (PPAt4pp)
   Sodium [periplasm] + Propionate (n-C3:0) [periplasm] → Sodium [cytosol] + Propionate (n-C3:0) [cytosol]
   Genes: WP_074315420.1

84. L-proline transport via ABC system (periplasm) (PROabcpp)
   ATP [cytosol] + H2O [cytosol] + L-Proline [periplasm] → ADP [cytosol] + H+ [cytosol] + Phosphate [cytosol] + L-Proline [cytosol]
   Genes: WP_074315105.1 and WP_074318700.1 and WP_074318701.1

85. L-Prolinylglycine (Pro-Gly) transport via ABC system (periplasm) (PROGLYabcpp)
   ATP [cytosol] + H2O [cytosol] + L-Prolinylglycine [periplasm] → ADP [cytosol] + H+ [cytosol] + Phosphate [cytosol] + L-Prolinylglycine [cytosol]
   Genes: (WP_074310998.1 and WP_074314402.1 and WP_074314430.1 and WP_074315219.1 and WP_074315220.1) or (WP_074310998.1 and WP_074314430.1 and WP_074314432.1 and WP_074315219.1 and WP_074315220.1)

86. Putrescine transport via ABC system (periplasm) (PTRCabcpp), EC 3.6.3.31
   ATP [cytosol] + H2O [cytosol] + Putrescine [periplasm] → ADP [cytosol] + H+ [cytosol] + Phosphate [cytosol] + Putrescine [cytosol]
   Genes: WP_084757282.1 or (WP_074316973.1 and WP_074316974.1 and WP_074316976.1 and WP_074316978.1)

87. Putrescine transport in via proton symport (PTRCt2pp)
   H+ [periplasm] + Putrescine [periplasm] → H+ [cytosol] + Putrescine [cytosol]
   Genes: WP_084757270.1

88. Pyruvate transport via sodium symport (PYRt4pp)
   Sodium [periplasm] + Pyruvate [periplasm] → Sodium [cytosol] + Pyruvate [cytosol]
   Genes: WP_074315420.1

89. D-ribose transport via ABC system (periplasm) (RIBabcpp), EC 3.6.3.17
   ATP [cytosol] + H2O [cytosol] + D-Ribose [periplasm] → ADP [cytosol] + H+ [cytosol] + Phosphate [cytosol] + D-Ribose [cytosol]
   Genes: WP_074311175.1 or (WP_074316676.1 and WP_074318285.1 and WP_074318286.1) or (WP_074318285.1 and WP_074318286.1 and WP_074318287.1) or (WP_074318285.1 and WP_074318286.1 and WP_074318287.1 and WP_074318288.1)

90. Salmochelin S4 transport via ABC system periplasm (SALCHS4abcpp)
   ATP [cytosol] + H2O [cytosol] + Salmochelin-S4 [cytosol] → ADP [cytosol] + H+ [cytosol] + Phosphate [cytosol] + Salmochelin-S4 [periplasm]
   Genes: WP_074314368.1

91. Salicin transport via PEPPyr  periplasm (SALCptspp)
   Phosphoenolpyruvate [cytosol] + Salicin [periplasm] → Pyruvate [cytosol] + Salicin 6-phosphate [cytosol]

92. Sulfoacetate transport via ABC system (periplasm) (SULFACabcpp)
   ATP [cytosol] + H2O [cytosol] + Sulfoacetate [periplasm] → ADP [cytosol] + H+ [cytosol] + Phosphate [cytosol] + Sulfoacetate [cytosol]
   Genes: (WP_074308538.1 and WP_074314536.1 and WP_074318297.1) or (WP_074314280.1 and WP_074314284.1 and WP_074314541.1)

93. D Tartrate facilitated transport periplasm (TARTRDtpp)
   D-tartrate [periplasm] ⇌ D-tartrate [cytosol]

94. Taurine transport via ABC system (periplasm) (TAURabcpp), EC 3.6.3.36
   ATP [cytosol] + H2O [cytosol] + Taurine [periplasm] → ADP [cytosol] + H+ [cytosol] + Phosphate [cytosol] + Taurine [cytosol]
   Genes: WP_074314280.1 and WP_074314284.1 and WP_074314541.1

95. Thymidine transport in via proton symport (periplasm) (THMDt2pp)
   H+ [periplasm] + Thymidine [periplasm] ⇌ H+ [cytosol] + Thymidine [cytosol]

96. L-tyrosine reversible transport via proton symport (periplasm) (TYRt2rpp)
   H+ [periplasm] + L-Tyrosine [periplasm] ⇌ H+ [cytosol] + L-Tyrosine [cytosol]
   Genes: WP_074318996.1

97. L-valine transport via ABC system (periplasm) (VALabcpp)
   ATP [cytosol] + H2O [cytosol] + L-Valine [periplasm] → ADP [cytosol] + H+ [cytosol] + Phosphate [cytosol] + L-Valine [cytosol]
   Genes: (WP_074310891.1 and WP_074314716.1 and WP_074318526.1 and WP_074318527.1 and WP_074318529.1) or (WP_074310893.1 and WP_074312872.1 and WP_074312875.1 and WP_074314535.1 and WP_074318530.1) or (WP_074310895.1 and WP_074312877.1 and WP_074312879.1 and WP_074314716.1 and WP_074318526.1) or (WP_074312877.1 and WP_074312881.1 and WP_074314710.1 and WP_074318526.1 and WP_074318527.1) or (WP_074312877.1 and WP_074312881.1 and WP_074318526.1 and WP_074318527.1 and WP_074318529.1)

98. L-valine reversible transport via proton symport (periplasm) (VALt2rpp)
   H+ [periplasm] + L-Valine [periplasm] ⇌ H+ [cytosol] + L-Valine [cytosol]

99. L-arabinose transport via proton symport (periplasm) (ARBt2rpp)
   L-Arabinose [periplasm] + H+ [periplasm] ⇌ L-Arabinose [cytosol] + H+ [cytosol]

100. L-arabinose transport via proton antiport (periplasm) (ARBt3ipp)
   L-Arabinose [cytosol] + H+ [periplasm] → H+ [cytosol] + L-Arabinose [periplasm]
   Genes: WP_084757269.1

101. L-arginine transport via ABC system (periplasm) (ARGabcpp), EC 3.6.3.21
   ATP [cytosol] + H2O [cytosol] + L-Arginine [periplasm] → ADP [cytosol] + L-Arginine [cytosol] + H+ [cytosol] + Phosphate [cytosol]
   Genes: WP_074308430.1 and WP_074312587.1

102. L-arginine transport out via proton antiport (cytoplasm to periplasm) (ARGt3pp)
   L-Arginine [cytosol] + H+ [periplasm] → H+ [cytosol] + L-Arginine [periplasm]
   Genes: WP_074316760.1

103. Arsenate reversible transport via symport (periplasm) (ASO4rt2rpp)
   H+ [periplasm] + Arsenate [periplasm] ⇌ Arsenate [cytosol] + H+ [cytosol]
   Genes: WP_074318964.1

104. Arsenate transporter via sodium antiport (periplasm) (ASO4t4pp)
   Arsenate [cytosol] + Sodium [periplasm] → Sodium [cytosol] + Arsenate [periplasm]

105. Glutathione export via ABC system (cytoplasm to periplasm) (GTHRDabc2pp)
   ATP [cytosol] + Reduced glutathione [cytosol] + H2O [cytosol] → ADP [cytosol] + H+ [cytosol] + Phosphate [cytosol] + Reduced glutathione [periplasm]
   Genes: WP_074309561.1

106. Reduced glutathione via ABC system (periplasm) (GTHRDabcpp)
   ATP [cytosol] + H2O [cytosol] + Reduced glutathione [periplasm] → ADP [cytosol] + Reduced glutathione [cytosol] + H+ [cytosol] + Phosphate [cytosol]
   Genes: (WP_074307814.1 and WP_074310858.1 and WP_074311000.1 and WP_084756955.1) or (WP_074307814.1 and WP_074310858.1 and WP_074311000.1 and WP_084757330.1) or (WP_074307814.1 and WP_074311000.1 and WP_074314325.1 and WP_084756955.1) or (WP_074307814.1 and WP_074311000.1 and WP_074314325.1 and WP_084757330.1) or (WP_074310998.1 and WP_074311000.1 and WP_074314325.1 and WP_084756955.1) or (WP_074310998.1 and WP_074311000.1 and WP_074314325.1 and WP_084757330.1)

107. L-lysine transport via ABC system (periplasm) (LYSabcpp), EC 3.6.3.21
   ATP [cytosol] + H2O [cytosol] + L-Lysine [periplasm] → ADP [cytosol] + H+ [cytosol] + L-Lysine [cytosol] + Phosphate [cytosol]
   Genes: WP_074308430.1 and WP_074312587.1

108. L-lysine transport out via proton antiport (cytoplasm to periplasm) (LYSt3pp)
   L-Lysine [cytosol] + H+ [periplasm] → H+ [cytosol] + L-Lysine [periplasm]
   Genes: WP_074309373.1 or WP_074316760.1

109. Melibiose transport in via symport (periplasm) (MELIBt2pp)
   H+ [periplasm] + Melibiose [periplasm] → H+ [cytosol] + Melibiose [cytosol]
   Genes: WP_074309962.1 or WP_074314675.1

110. Melibiose transport in via antiport (periplasm) (MELIBt3ipp)
   Melibiose [cytosol] + H+ [periplasm] → H+ [cytosol] + Melibiose [periplasm]
   Genes: WP_084757269.1

111. Spermidine transport via ABC system (periplasm) (SPMDabcpp), EC 3.6.3.31
   ATP [cytosol] + H2O [cytosol] + Spermidine [periplasm] → ADP [cytosol] + H+ [cytosol] + Phosphate [cytosol] + Spermidine [cytosol]
   Genes: WP_074316973.1 and WP_074316974.1 and WP_074316976.1 and WP_074316978.1

112. Spermidine transport out via proton antiport (periplasm) (SPMDt3pp)
   Spermidine [cytosol] + H+ [periplasm] → H+ [cytosol] + Spermidine [periplasm]
   Genes: WP_074318171.1

113. L-threonine transport via ABC system (periplasm) (THRabcpp)
   ATP [cytosol] + H2O [cytosol] + L-Threonine [periplasm] → ADP [cytosol] + H+ [cytosol] + Phosphate [cytosol] + L-Threonine [cytosol]
   Genes: (WP_074310891.1 and WP_074314716.1 and WP_074318526.1 and WP_074318527.1 and WP_074318529.1) or (WP_074310895.1 and WP_074312877.1 and WP_074312879.1 and WP_074314716.1 and WP_074318526.1) or (WP_074312877.1 and WP_074312881.1 and WP_074314710.1 and WP_074318526.1 and WP_074318527.1) or (WP_074312877.1 and WP_074312881.1 and WP_074318526.1 and WP_074318527.1 and WP_074318529.1)

114. L-threonine efflux transport via proton antiport (periplasm) (THRt2pp)
   L-Threonine [cytosol] + H+ [periplasm] → H+ [cytosol] + L-Threonine [periplasm]
   Genes: WP_074309764.1